# DNA damage response > homologous recombination repair (HR) > BRCC DNA-damage response complex

Organism: Selaginella moellendorffii
Source: MapMan bin assignment (PLAZA 5.0)

DNA damage response > homologous recombination repair (HR) > BRCC DNA-damage response complex > component BRCC36 (2):
SMO196G0028, SMO234G0005

DNA damage response > homologous recombination repair (HR) > BRCC DNA-damage response complex > component BRCC45 (1):
SMO196G0156

DNA damage response > homologous recombination repair (HR) > BRCC DNA-damage response complex > component NBA1 (1):
- SMO367G0921

Identifier: 14.3.2
Parent bin: DNA damage response > homologous recombination repair (HR)
Child terms with annotated genes: DNA damage response > homologous recombination repair (HR) > BRCC DNA-damage response complex > component BRCC36 (2); DNA damage response > homologous recombination repair (HR) > BRCC DNA-damage response complex > component BRCC45 (1); DNA damage response > homologous recombination repair (HR) > BRCC DNA-damage response complex > component NBA1 (1)
